Valine, leucine and isoleucine biosynthesis in Simiaoa sunii
Subsystem of 2763672.3 (emmamglass/ProbioticsAndWomensHealth), a genome-scale metabolic model of Simiaoa sunii. It holds 16 reactions and 10 genes.
The model file names no subsystems; reactions are grouped by the subsystem or pathway that their identifiers have in BiGG, VMH, KEGG or MetaCyc, so a group may be only a fragment of its pathway.
The model names genes by KEGG entries, such as bpb:bpr_I1339. These are probably homologs, not this organism's own genes.

- 2 Pyruvate + H+ -> CO2 + (2S)-2-hydroxy-2-methyl-3-oxobutanoate in the cytosol. (S)-2-acetolactate pyruvate-lyase (carboxylating) (EC 2.2.1.6, 4.1.3.18), encoded by bpb:bpr_I1339 or bhu:bhn_I1564 or bhu:bhn_I1563 or bpb:bpr_I1658.
- NADPH + H+ + (2S)-2-hydroxy-2-methyl-3-oxobutanoate <-> (2R)-2,3-dihydroxy-3-methylbutanoate + NADP in the cytosol. (R)-2,3-Dihydroxy-3-methylbutanoate:NADP+ oxidoreductase (isomerizing) (EC 1.1.1.86), encoded by rho:RHOM_08060.
- (2R)-2,3-dihydroxy-3-methylbutanoate -> H2O + 3-Methyl-2-oxobutanoate in the cytosol. (R)-2,3-Dihydroxy-3-methylbutanoate hydro-lyase (EC 4.2.1.9), encoded by lacy:A4V08_23500.
- 3-Methyl-2-oxobutanoate + H2O + Acetyl-CoA -> CoA + H+ + 2-Isopropylmalate in the cytosol. 2-Isopropylmalate Synthase (EC 2.3.3.13, 4.1.3.12), encoded by rho:RHOM_13905.
- 2-Isopropylmalate <-> 2-Isopropylmaleate + H2O in the cytosol. Isopropylmalate Isomerase (EC 4.2.1.33), encoded by bpro:PMF13cell1_03608 or blau:DQQ01_08105.
- 3-Isopropylmalate <-> H2O + 2-Isopropylmaleate in the cytosol. Isopropylmalate Isomerase (EC 4.2.1.33), encoded by bpro:PMF13cell1_03608 or blau:DQQ01_08105.
- (2S)-2-hydroxy-2-methyl-3-oxobutanoate <-> 2-Oxo-3-hydroxyisovalerate in the cytosol. (S)-2-Acetolactate methylmutase (EC 1.1.1.86, 5.4.99.3), encoded by rho:RHOM_08060.
- NADP + 2,3-Dihydroxy-isovalerate <-> NADPH + H+ + 2-Oxo-3-hydroxyisovalerate in the cytosol. (R)-2,3-Dihydroxy-3-methylbutanoate:NADP+ oxidoreductase (EC 1.1.1.86), encoded by rho:RHOM_08060.
- D-Citramalate <-> H2O + Citraconate in the cytosol. (R)-2-Methylmalate Hydro-Lyase (EC 4.2.1.35), encoded by bpro:PMF13cell1_03608 or blau:DQQ01_08105.
- Citraconate + H2O <-> D-erythro-3-Methylmalate in the cytosol. 2-methylmaleate hydratase, encoded by bpro:PMF13cell1_03608 or blau:DQQ01_08105.
- NAD + D-erythro-3-Methylmalate -> NADH + CO2 + 2-Oxobutyrate in the cytosol. (2R,3S)-3-methylmalate:NAD+ oxidoreductase (EC 1.1.1.85), encoded by bpro:PMF13cell1_04620.
- Pyruvate + H+ + 2-Oxobutyrate <-> CO2 + 2-Aceto-2-hydroxybutanoate in the cytosol. Acetolactate Synthase (EC 2.2.1.6), encoded by bpb:bpr_I1339 or bhu:bhn_I1564 or bhu:bhn_I1563 or bpb:bpr_I1658.
- 2-Aceto-2-hydroxybutanoate <-> (R)-3-Hydroxy-3-methyl-2-oxopentanoate in the cytosol. (S)-2-Aceto-2-hydroxybutanoate:NADP+ oxidoreductase (isomerizing) (EC 1.1.1.86, 5.4.99.3), encoded by rho:RHOM_08060.
- 2,3-Dihydroxy-3-methylvalerate + NADP <-> NADPH + H+ + (R)-3-Hydroxy-3-methyl-2-oxopentanoate in the cytosol. (R)-2,3-Dihydroxy-3-methylpentanoate:NADP+ oxidoreductase (EC 1.1.1.86), encoded by rho:RHOM_08060.
- NAD + 3-Isopropylmalate <-> 2-isopropyl-3-oxosuccinate + NADH + H+ in the cytosol. (2R,3S)-3-isopropylmalate:NAD+ oxidoreductase (EC 1.1.1.85), encoded by bpro:PMF13cell1_04620.
- 2,3-Dihydroxy-3-methylvalerate -> H2O + 3MOP in the cytosol. Dihydroxy-Acid Dehydratase (EC 4.2.1.9), encoded by lacy:A4V08_23500.